Chlorophyll biosynthesis in Tranquillimonas alkanivorans

Class: Porphyrin-containing compound metabolism. Proteins placed by automatic annotation (unreviewed entries).

Member: magnesium-protoporphyrin IX monomethyl ester (oxidative) cyclase (EC 1.14.13.81). Genes: acsF (SAMN04488047_101583, A0A1I5LCH1)
  Mg-protoporphyrin IX 13-monomethyl ester + 3 NADPH + 3 O2 + 2 H(+) = 3,8-divinyl protochlorophyllide a + 3 NADP(+) + 5 H2O [RHEA:33235]
